Citrate cycle (TCA cycle) - Methylotuvimicrobium alcaliphilum
KEGG pathway mah00020
Organism: Methylotuvimicrobium alcaliphilum (Prokaryotes > Bacteria > other Gammaproteobacteria > Methylotuvimicrobium)
Projected from a reference pathway through KEGG orthologs, so not all of it need apply to this organism.
Class: Metabolism > Carbohydrate metabolism

The citrate cycle (TCA cycle, Krebs cycle) is an important aerobic pathway for the final steps of the oxidation of carbohydrates and fatty acids. The cycle starts with acetyl-CoA, the activated form of acetate, derived from glycolysis and pyruvate oxidation for carbohydrates and from beta oxidation of fatty acids. The two-carbon acetyl group in acetyl-CoA is transferred to the four-carbon compound of oxaloacetate to form the six-carbon compound of citrate. In a series of reactions two carbons in citrate are oxidized to CO2 and the reaction pathway supplies NADH for use in the oxidative phosphorylation and other metabolic processes. The pathway also supplies important precursor metabolites including 2-oxoglutarate. At the end of the cycle the remaining four-carbon part is transformed back to oxaloacetate. According to the genome sequence data, many organisms seem to lack genes for the full cycle, but contain genes for specific segments.

Citrate cycle (TCA cycle, Krebs cycle) (module M00009, complete in this genome):
(1) Acetyl-CoA + Oxaloacetate <=> Citrate. Citrate + CoA <=> Acetyl-CoA + H2O + Oxaloacetate (R00351, EC 2.3.3.1). Catalysed by citrate synthase: gltA (MEALZ_1360), gltA (MEALZ_3024).
(2) Citrate <=> Isocitrate. Citrate <=> cis-Aconitate + H2O (R01325, EC 4.2.1.3). Catalysed by aconitate hydratase: acnA (MEALZ_0310); aconitate hydratase 2 / 2-methylisocitrate dehydratase: acnB (MEALZ_3025). Then: Isocitrate <=> cis-Aconitate + H2O (R01900, EC 4.2.1.3). Catalysed by aconitate hydratase: acnA; aconitate hydratase 2 / 2-methylisocitrate dehydratase: acnB. Alternatively: Citrate <=> Isocitrate (R01324, EC 4.2.1.3). Catalysed by aconitate hydratase: acnA; aconitate hydratase 2 / 2-methylisocitrate dehydratase: acnB.
(3) Isocitrate => 2-Oxoglutarate. Isocitrate + NADP+ <=> Oxalosuccinate + NADPH + H+ (R01899, EC 1.1.1.42). Catalysed by isocitrate dehydrogenase: icd (MEALZ_3844). Then: Oxalosuccinate <=> 2-Oxoglutarate + CO2 (R00268, EC 1.1.1.42). Catalysed by isocitrate dehydrogenase: icd. Alternatively: Isocitrate + NADP+ <=> 2-Oxoglutarate + CO2 + NADPH + H+ (R00267, EC 1.1.1.42). Catalysed by isocitrate dehydrogenase: icd. Alternatively: Isocitrate + NAD+ <=> 2-Oxoglutarate + CO2 + NADH + H+ (R00709, EC 1.1.1.41). Catalysed by isocitrate dehydrogenase (NAD+): icd (MEALZ_3026).
(4) 2-Oxoglutarate + Enzyme N6-(lipoyl)lysine => [Dihydrolipoyllysine-residue succinyltransferase] S-succinyldihydrolipoyllysine. 2-Oxoglutarate + Thiamin diphosphate <=> 3-Carboxy-1-hydroxypropyl-ThPP + CO2 (R00621, EC 1.2.4.2). Catalysed by 2-oxoglutarate dehydrogenase E1 component: sucA (MEALZ_1580). Then: 3-Carboxy-1-hydroxypropyl-ThPP + Enzyme N6-(lipoyl)lysine <=> [Dihydrolipoyllysine-residue succinyltransferase] S-succinyldihydrolipoyllysine + Thiamin diphosphate (R03316, EC 1.2.4.2). Catalysed by 2-oxoglutarate dehydrogenase E1 component: sucA. Alternatively: 2-Oxoglutarate + Enzyme N6-(lipoyl)lysine <=> [Dihydrolipoyllysine-residue succinyltransferase] S-succinyldihydrolipoyllysine + CO2 (R01700, EC 1.2.4.2). Catalysed by 2-oxoglutarate dehydrogenase E1 component: sucA.
(5) [Dihydrolipoyllysine-residue succinyltransferase] S-succinyldihydrolipoyllysine <=> Succinyl-CoA + Enzyme N6-(dihydrolipoyl)lysine. Succinyl-CoA + Enzyme N6-(dihydrolipoyl)lysine <=> CoA + [Dihydrolipoyllysine-residue succinyltransferase] S-succinyldihydrolipoyllysine (R02570, EC 2.3.1.61). Catalysed by 2-oxoglutarate dehydrogenase E2 component (dihydrolipoamide succinyltransferase): sucB (MEALZ_1579).
(6) Enzyme N6-(dihydrolipoyl)lysine <=> Enzyme N6-(lipoyl)lysine. Enzyme N6-(dihydrolipoyl)lysine + NAD+ <=> Enzyme N6-(lipoyl)lysine + NADH + H+ (R07618, EC 1.8.1.4). Catalysed by dihydrolipoyl dehydrogenase: pdhD (MEALZ_1357), odhL (MEALZ_1578).
- Alternative to steps 4-5: 2-Oxoglutarate <=> Succinyl-CoA. 2 Reduced ferredoxin + Succinyl-CoA + CO2 + 2 H+ <=> 2 Oxidized ferredoxin + 2-Oxoglutarate + CoA (R01197, EC 1.2.7.11, 1.2.7.3). Catalysed by 2-oxoglutarate/2-oxoacid ferredoxin oxidoreductase subunit alpha: korA (MEALZ_0288); 2-oxoglutarate/2-oxoacid ferredoxin oxidoreductase subunit beta: korB (MEALZ_0287).
(7) Succinyl-CoA <=> Succinate. ATP + Succinate + CoA <=> ADP + Orthophosphate + Succinyl-CoA (R00405, EC 6.2.1.5). Catalysed by succinyl-CoA synthetase alpha subunit: sucD (MEALZ_3290); succinyl-CoA synthetase beta subunit: sucC (MEALZ_3291).
(8) Succinate <=> Fumarate. Quinone + Succinate <=> Hydroquinone + Fumarate (R02164, EC 1.3.5.1). Catalysed by succinate dehydrogenase flavoprotein subunit: sdhA (MEALZ_2680); succinate dehydrogenase iron-sulfur subunit: sdhB (MEALZ_2679); succinate dehydrogenase cytochrome b subunit: sdhC (MEALZ_2682); succinate dehydrogenase membrane anchor subunit: MEALZ_2681.
(9) Fumarate <=> (S)-Malate. (S)-Malate <=> Fumarate + H2O (R01082, EC 4.2.1.2). Catalysed by fumarate hydratase, class I: fumA (MEALZ_1827); fumarate hydratase, class II: fumC (MEALZ_0281).
(10) (S)-Malate <=> Oxaloacetate. (S)-Malate + NAD+ <=> Oxaloacetate + NADH + H+ (R00342, EC 1.1.1.37). Catalysed by malate dehydrogenase: mdh (MEALZ_3220).

Pyruvate oxidation, pyruvate => acetyl-CoA (module M00307, complete in this genome):
(1) Pyruvate + Thiamin diphosphate => 2-(alpha-Hydroxyethyl)thiamine diphosphate. Pyruvate + Thiamin diphosphate <=> 2-(alpha-Hydroxyethyl)thiamine diphosphate + CO2 (R00014, EC 1.2.4.1). Catalysed by pyruvate dehydrogenase E1 component: pdhA (MEALZ_1359).
(2) 2-(alpha-Hydroxyethyl)thiamine diphosphate + Enzyme N6-(lipoyl)lysine <=> [Dihydrolipoyllysine-residue acetyltransferase] S-acetyldihydrolipoyllysine + Thiamin diphosphate (R03270, EC 1.2.4.1). Catalysed by pyruvate dehydrogenase E1 component: pdhA.
(3) [Dihydrolipoyllysine-residue acetyltransferase] S-acetyldihydrolipoyllysine <=> Acetyl-CoA + Enzyme N6-(dihydrolipoyl)lysine. Acetyl-CoA + Enzyme N6-(dihydrolipoyl)lysine <=> CoA + [Dihydrolipoyllysine-residue acetyltransferase] S-acetyldihydrolipoyllysine (R02569, EC 2.3.1.12). Catalysed by pyruvate dehydrogenase E2 component (dihydrolipoyllysine-residue acetyltransferase): pdhB (MEALZ_1358).
- Alternative to steps 1-3: Pyruvate => Acetyl-CoA. Pyruvate + CoA + NAD+ <=> Acetyl-CoA + CO2 + NADH + H+ (R00209, EC 1.2.1.104). Catalysed by pyruvate dehydrogenase E1 component: pdhA; dihydrolipoyl dehydrogenase: pdhD, odhL; pyruvate dehydrogenase E2 component (dihydrolipoyllysine-residue acetyltransferase): pdhB. Alternatively: 2 Reduced ferredoxin + Acetyl-CoA + CO2 + 2 H+ <=> 2 Oxidized ferredoxin + Pyruvate + CoA (R01196, EC 1.2.7.1, 1.2.7.11). Catalysed by 2-oxoglutarate/2-oxoacid ferredoxin oxidoreductase subunit alpha: korA; 2-oxoglutarate/2-oxoacid ferredoxin oxidoreductase subunit beta: korB; pyruvate-ferredoxin/flavodoxin oxidoreductase: MEALZ_3939. Alternatively: Pyruvate + CoA + Oxidized flavodoxin <=> Acetyl-CoA + CO2 + Reduced flavodoxin (R10866, EC 1.2.8.1). Catalysed by pyruvate-ferredoxin/flavodoxin oxidoreductase: MEALZ_3939.
(4) Enzyme N6-(dihydrolipoyl)lysine <=> Enzyme N6-(lipoyl)lysine. Reaction R07618 (pdhD, odhL), as in step 6 of module M00009.

Further reactions:
- Pyruvate => Oxaloacetate. ATP + Pyruvate + HCO3- <=> ADP + Orthophosphate + Oxaloacetate (R00344, EC 6.4.1.1). Catalysed by pyruvate carboxylase subunit A: accC (MEALZ_2339); pyruvate carboxylase subunit B: oadA (MEALZ_2340).

Compounds on the reference map, across all species:
Pyruvate; Acetyl-CoA; 2-Oxoglutarate; Oxaloacetate; Succinate; Thiamin diphosphate; Phosphoenolpyruvate; Succinyl-CoA; Fumarate; (S)-Malate; Citrate; Isocitrate; cis-Aconitate; 2-(alpha-Hydroxyethyl)thiamine diphosphate; Oxalosuccinate; 3-Carboxy-1-hydroxypropyl-ThPP; Enzyme N6-(lipoyl)lysine; Enzyme N6-(dihydrolipoyl)lysine; [Dihydrolipoyllysine-residue succinyltransferase] S-succinyldihydrolipoyllysine; [Dihydrolipoyllysine-residue acetyltransferase] S-acetyldihydrolipoyllysine

Modules complete in this genome:
- Citrate cycle, first carbon oxidation, oxaloacetate => 2-oxoglutarate (M00010)
- Citrate cycle, second carbon oxidation, 2-oxoglutarate => oxaloacetate (M00011)
- Citrate cycle (TCA cycle, Krebs cycle) (M00009)
- Pyruvate oxidation, pyruvate => acetyl-CoA (M00307)

Related pathways:
- Glycolysis / Gluconeogenesis; Ascorbate and aldarate metabolism; Fatty acid biosynthesis; Fatty acid degradation; Oxidative phosphorylation; Arginine biosynthesis; Alanine, aspartate and glutamate metabolism; Valine, leucine and isoleucine degradation; Tyrosine metabolism; D-Amino acid metabolism; Glyoxylate and dicarboxylate metabolism
